Regulon: Achn324431 targets
Species: Actinidia chinensis
Database: PlantRegMap
Method: promoter scan with the factor's binding motif, no further support

Genes with the motif in their promoter (383):
Achn167691, Achn361491, Achn241591, Achn365971, Achn146021, Achn070611, Achn240481, Achn252011, Achn018911, Achn254481, Achn117431, Achn025761, Achn377111, Achn151751, Achn289331, Achn295821, Achn206901, Achn058761, Achn250391, Achn026311, Achn158141, Achn239371, Achn038991, Achn179771, Achn173021,
Achn088841, Achn334991, Achn014991, Achn206751, Achn285371, Achn117411, Achn166411, Achn064211, Achn019681, Achn135271, Achn063641, Achn263021, Achn072131, Achn389671, Achn252661, Achn112711, Achn155661, Achn163001, Achn374751, Achn024791, Achn316381, Achn179821, Achn040061, Achn038561, Achn377361,
Achn020921, Achn241191, Achn278151, Achn193481, Achn385671, Achn230251, Achn257051, Achn325131, Achn039451, Achn237961, Achn158531, Achn369841, Achn222311, Achn231951, Achn352631, Achn051931, Achn126641, Achn381111, Achn079861, Achn150511, Achn087821, Achn067201, Achn346981, Achn365411, Achn250241,
Achn106401, Achn178061, Achn226111, Achn156731, Achn383541, Achn021841, Achn154401, Achn360931, Achn106371, Achn286501, Achn355441, Achn368671, Achn174561, Achn010751, Achn372781, Achn378491, Achn322861, Achn073141, Achn267351, Achn384401, Achn021021, Achn331251, Achn248681, Achn301811, Achn083641,
Achn026941, Achn237671, Achn018871, Achn157011, Achn235551, Achn323621, Achn281391, Achn180301, Achn105751, Achn375561, Achn146991, Achn244391, Achn041151, Achn073051, Achn162891, Achn381711, Achn022501, Achn033911, Achn375591, Achn248691, Achn059091, Achn305621, Achn078891, Achn135251, Achn108491,
Achn066461, Achn267591, Achn164841, Achn344841, Achn372441, Achn362641, Achn132011, Achn375111, Achn311111, Achn350681, Achn073701, Achn056871, Achn135541, Achn089521, Achn287561, Achn081461, Achn256041, Achn239211, Achn097131, Achn369301, Achn288321, Achn178051, Achn354651, Achn071301, Achn108281,
Achn383891, Achn106331, Achn261911, Achn326471, Achn349291, Achn371931, Achn284361, Achn059531, Achn226831, Achn332981, Achn362191, Achn023151, Achn347341, Achn109211, Achn307731, Achn276291, Achn217731, Achn097971, Achn227511, Achn054521, Achn014251, Achn315031, Achn140091, Achn211561, Achn372261,
Achn214861, Achn319911, Achn041771, Achn168111, Achn387261, Achn265991, Achn096401, Achn237641, Achn220331, Achn012091, Achn270951, Achn264691, Achn165541, Achn266241, Achn307221, Achn039771, Achn022701, Achn027811, Achn043871, Achn002191, Achn157651, Achn337091, Achn128321, Achn139291, Achn186681,
Achn236831, Achn250231, Achn358051, Achn270531, Achn345341, Achn245771, Achn219061, Achn278031, Achn257001, Achn041121, Achn164791, Achn377031, Achn031571, Achn377731, Achn191541, Achn044761, Achn270851, Achn383231, Achn177211, Achn279571, Achn095181, Achn252961, Achn320491, Achn358411, Achn293281,
Achn028191, Achn374991, Achn089231, Achn201431, Achn308001, Achn032291, Achn366871, Achn046111, Achn188141, Achn243371, Achn075481, Achn357121, Achn385821, Achn077581, Achn170661, Achn055651, Achn125181, Achn306071, Achn303261, Achn261501, Achn339391, Achn108511, Achn060061, Achn276811, Achn213271,
Achn322041, Achn178691, Achn261561, Achn313871, Achn356271, Achn199871, Achn329561, Achn087881, Achn011991, Achn194791, Achn185151, Achn144561, Achn268761, Achn388341, Achn173751, Achn246371, Achn360701, Achn266451, Achn078401, Achn185431, Achn301831, Achn086721, Achn057441, Achn264071, Achn227871,
Achn374231, Achn183441, Achn283951, Achn114161, Achn291071, Achn257091, Achn205361, Achn072601, Achn298371, Achn373881, Achn088101, Achn360541, Achn102581, Achn263671, Achn314501, Achn095411, Achn164541, Achn237341, Achn255501, Achn185301, Achn246811, Achn161301, Achn367861, Achn066441, Achn277491,
Achn186221, Achn336021, Achn007061, Achn036101, Achn390271, Achn327801, Achn317371, Achn345591, Achn289381, Achn043901, Achn172771, Achn296971, Achn138321, Achn104281, Achn325261, Achn098231, Achn376071, Achn362741, Achn264081, Achn373801, Achn379751, Achn034371, Achn276921, Achn033331, Achn015521,
Achn188811, Achn325951, Achn068621, Achn192591, Achn019391, Achn074701, Achn013591, Achn327931, Achn024381, Achn125771, Achn331791, Achn388061, Achn022041, Achn334951, Achn022111, Achn352951, Achn272681, Achn217991, Achn314901, Achn010451, Achn244401, Achn271401, Achn370731, Achn160101, Achn013601,
Achn145271, Achn186731, Achn170161, Achn015441, Achn264021, Achn251691, Achn165061, Achn201691, Achn352261, Achn116791, Achn335161, Achn166601, Achn202651, Achn134781, Achn039801, Achn260231, Achn098561, Achn258271, Achn232551, Achn293871, Achn115721, Achn013491, Achn194391, Achn264101, Achn189131,
Achn326611, Achn185861, Achn369771, Achn035911, Achn362531, Achn329971, Achn011561, Achn006581
